Organism: Suipraeoptans intestinalis. Proteins placed by automatic annotation (unreviewed entries).

Sub-pathway: (S)-dihydroorotate from bicarbonate
Step 1 of 3: carbamoyl-phosphate synthase (glutamine-hydrolyzing) (EC 6.3.5.5); glutaminase (EC 3.5.1.2). Genes: carA (FYJ34_02365, A0A6N7URZ0)
  hydrogencarbonate + L-glutamine + 2 ATP + H2O = carbamoyl phosphate + L-glutamate + 2 ADP + phosphate + 2 H(+) [RHEA:18633]
  L-glutamine + H2O = L-glutamate + NH4(+) [RHEA:15889]
Step 1 of 3: carbamoyl-phosphate synthase (glutamine-hydrolyzing) (EC 6.3.5.5); carbamoyl-phosphate synthase (ammonia) (EC 6.3.4.16). Genes: carB (FYJ34_02360, A0A6N7UR63)
  hydrogencarbonate + L-glutamine + 2 ATP + H2O = carbamoyl phosphate + L-glutamate + 2 ADP + phosphate + 2 H(+) [RHEA:18633]
  hydrogencarbonate + NH4(+) + 2 ATP = carbamoyl phosphate + 2 ADP + phosphate + 2 H(+) [RHEA:18029]
Step 2 of 3: aspartate carbamoyltransferase (EC 2.1.3.2). Genes: pyrB (FYJ34_11260, A0A6N7UTI7)
  carbamoyl phosphate + L-aspartate = N-carbamoyl-L-aspartate + phosphate + H(+) [RHEA:20013]
Step 3 of 3: dihydroorotase (EC 3.5.2.3). Genes: pyrC (FYJ34_08590, A0A6N7V551)
  (S)-dihydroorotate + H2O = N-carbamoyl-L-aspartate + H(+) [RHEA:24296]

Sub-pathway: orotate from (S)-dihydroorotate (NAD(+) route)
Step 1 of 1: dihydroorotate dehydrogenase (NAD(+)) (EC 1.3.1.14). Genes: pyrD (FYJ34_08605, A0A6N7V149)
  (S)-dihydroorotate + NAD(+) = orotate + NADH + H(+) [RHEA:13513]
  (S)-dihydroorotate + A = orotate + AH2 [RHEA:18073]

Sub-pathway: UMP from orotate
Step 1 of 2: orotate phosphoribosyltransferase (EC 2.4.2.10). Genes: pyrE (FYJ34_08610, A0A6N7V338)
  orotidine 5'-phosphate + diphosphate = orotate + 5-phospho-alpha-D-ribose 1-diphosphate [RHEA:10380]
Step 2 of 2: orotidine-5'-phosphate decarboxylase (EC 4.1.1.23). Genes: pyrF (FYJ34_08595, A0A6N7USW1)
  orotidine 5'-phosphate + H(+) = UMP + CO2 [RHEA:11596]

Not placed at a step:
Other members. Genes: pyrK (FYJ34_08600, A0A6N7UTG5)

Pathway: UMP biosynthesis via de novo pathway (pyrimidine metabolism) in Suipraeoptans intestinalis.
